A KEGG organism pathway
Organism: Frondihabitans sucicola (Prokaryotes > Bacteria > Actinomycetota > Frondihabitans)
Derived from the reference map by orthology, which does not show that the pathway is active here.

Reactions
* trans-Cinnamate => cis-3-(3-Carboxyethenyl)-3,5-cyclohexadiene-1,2-diol. trans-Cinnamate + Oxygen + NADH + H+ <=> cis-3-(3-Carboxyethenyl)-3,5-cyclohexadiene-1,2-diol + NAD+ (R06783, EC 1.14.12.19). Catalysed by 3-phenylpropionate/trans-cinnamate dioxygenase ferredoxin component: GCM10025867_28380.
* 2-(1,2-Epoxy-1,2-dihydrophenyl)acetyl-CoA <=> 2-Oxepin-2(3H)-ylideneacetyl-CoA (R09837, EC 5.3.3.18). Catalysed by 2-(1,2-epoxy-1,2-dihydrophenyl)acetyl-CoA isomerase: GCM10025867_01020.
* 3-Oxo-5,6-dehydrosuberyl-CoA => 5-Carboxy-2-pentenoyl-CoA. 3-Oxo-5,6-dehydrosuberyl-CoA + CoA <=> 5-Carboxy-2-pentenoyl-CoA + Acetyl-CoA (R09839, EC 2.3.1.223). Catalysed by 2-(1,2-epoxy-1,2-dihydrophenyl)acetyl-CoA isomerase: GCM10025867_01020.
* (3S)-3-Hydroxyadipyl-CoA => 3-Oxoadipyl-CoA. (3S)-3-Hydroxyadipyl-CoA + NAD+ <=> 3-Oxoadipyl-CoA + NADH + H+ (R06941, EC 1.1.1.157). Catalysed by 3-hydroxybutyryl-CoA dehydrogenase: GCM10025867_24900.
* Phenylpropanoate => cis-3-(Carboxy-ethyl)-3,5-cyclo-hexadiene-1,2-diol. Phenylpropanoate + Oxygen + NADH + H+ <=> cis-3-(Carboxy-ethyl)-3,5-cyclo-hexadiene-1,2-diol + NAD+ (R06782, EC 1.14.12.19). Catalysed by 3-phenylpropionate/trans-cinnamate dioxygenase ferredoxin component: GCM10025867_28380.
* Phenylpyruvate <=> L-Phenylalanine. L-Phenylalanine + 2-Oxoglutarate <=> Phenylpyruvate + L-Glutamate (R00694, EC 2.6.1.1, 2.6.1.9). Catalysed by aspartate aminotransferase: GCM10025867_39560; histidinol-phosphate aminotransferase: pat (GCM10025867_06140), hisC (GCM10025867_24180).
* 2-Phenylacetamide => Phenylacetic acid. 2-Phenylacetamide + H2O <=> Phenylacetic acid + Ammonia (R02540, EC 3.5.1.4). Catalysed by amidase: GCM10025867_33280.
* Phenethylamine <=> Phenylacetaldehyde. Phenethylamine + Oxygen + H2O <=> Phenylacetaldehyde + Ammonia + Hydrogen peroxide (R02613, EC 1.4.3.21, 1.4.3.4). Catalysed by monoamine oxidase: GCM10025867_42280; primary-amine oxidase: GCM10025867_24660.
* Phenylethyl alcohol <=> Phenylacetaldehyde. Phenylethyl alcohol + NAD+ <=> Phenylacetaldehyde + NADH + H+ (R02611, EC 1.1.1.90). Catalysed by aryl-alcohol dehydrogenase: GCM10025867_10920.

This pathway is Phenylalanine metabolism - Frondihabitans sucicola.
KEGG pathway fsb00360
Class: Metabolism > Amino acid metabolism
